Organism: Desulfosporosinus youngiae DSM 17734. Proteins placed by automatic annotation (unreviewed entries).

Sub-pathway: UDP from UMP (UMPK route)
Step 1 of 1: UMP kinase (EC 2.7.4.22). Genes: pyrH (DesyoDRAFT_4424, H5XXV0)
  UMP + ATP = UDP + ADP [RHEA:24400]

Sub-pathway: CTP from UDP
Step 2 of 2: CTP synthase (glutamine hydrolyzing) (EC 6.3.4.2). Genes: pyrG (DesyoDRAFT_5360, H5Y0N2)
  UTP + L-glutamine + ATP + H2O = CTP + L-glutamate + ADP + phosphate + 2 H(+) [RHEA:26426]
  UTP + NH4(+) + ATP = CTP + ADP + phosphate + 2 H(+) [RHEA:16597]
  L-glutamine + H2O = L-glutamate + NH4(+) [RHEA:15889]

Pathway: CTP biosynthesis via de novo pathway (pyrimidine metabolism) in Desulfosporosinus youngiae DSM 17734.
